Organism: Halomonas campaniensis. Proteins placed by automatic annotation (unreviewed entries).

Member: anhydro-N-acetylmuramic acid kinase (EC 2.7.1.170). Genes: anmK (JI62_21970, A0A246RV99), anmK (BDK63_001748, A0A7W5PBE9)
  1,6-anhydro-N-acetyl-beta-muramate + ATP + H2O = N-acetyl-D-muramate 6-phosphate + ADP + H(+) [RHEA:24952]

Pathway: 1,6-anhydro-N-acetylmuramate degradation (amino-sugar metabolism) in Halomonas campaniensis.
